Organism: Zea mays Tzi8
Source: MaizeGDB_E2P2_Tzi8 E2P2 pathway table (computationally predicted pathway/genome database)

Reaction steps:
1. 2 H+ + (E)-4-coumaroyl-CoA + H2O + 3 malonyl-CoA => 4 coenzyme A + 3 CO2 + p-coumaroyltriacetate (EC 2.3.1)
   no enzyme is linked to this step in the database
2. H+ + (E)-4-coumaroyl-CoA + 2 malonyl-CoA => bis-noryangonin + 3 coenzyme A + 2 CO2 (EC 2.3.1)
   no enzyme is linked to this step in the database
3. 3 H+ + (E)-4-coumaroyl-CoA + 3 malonyl-CoA => trans-resveratrol + 4 coenzyme A + 4 CO2 (EC 2.3.1.95)
   enzyme: trihydroxystilbene synthase, encoded by Zm00042ab206360
4. p-coumaroyltriacetate => p-coumaroyltriacetic acid lactone + H2O (spontaneous)
   follows step 1

Genes (1): Zm00042ab206360

The pathway described above is: resveratrol biosynthesis

Identifier: PWY-84
Pathway class: Stilbene Biosynthesis; Stilbene Phytoalexin Biosynthesis
Linked pathways: (E)-4-coumaroyl-CoA -> phenylpropanoid biosynthesis
Evidence in the reference record: computational

Summary (from the reference record of this pathway):
General background: Resveratrol (3,5,4'-trihydroxystilbene) is the major polyphenol produced in a restricted number of plant genera with Vitis, Arachis and Pinus as the prime representatives where it is formed as a general response to biotic and abiotic stress. Resveratrol has been recognized as a stilbene-type phytoalexin [PMID 8421520] [PMID 9127691] and represents a parent compound of a family of molecules such as glucosides (e.g. piceid) [PMID 12697026], methylated derivatives (e.g. pterostilbene) and oligomers (α-viniferin, ε-viniferin) [PMID 10552833] with some of them expressing a higher fungicide toxicity than resveratrol itself. The enzyme, stilbene synthase (STS), catalyzing the formation of either resveratrol from p-coumaryl-CoA and/or pinosylvin (pinosylvin metabolism) from cinnamoyl-CoA belongs to the plant specific polyketide synthases and is closely related to the chalcone synthase(s) (CHS) [PMID 2033084] [PMID 8083886]. However, and although both enzymes use the same condensation mechanism up to the tetraketide intermediate the ring closure is different leading to resveratrol via a aldol-type cyclization and decarboxylation (STS) and to naringenin chalcone by means of a Claisen-type cyclization (CHS) [PMID 11432743]. While chalcone synthase is present in most higher plants stilbene synthase has a much more resticted distribution in the plant kingdom. It has been demonstrated that CHS and STS share a high similarity on the DNA and protein level [PMID 2450022] and that the enzyme(s) activity and specificity can be altered by just a few changes on the nucleotide level [PMID 2200709] [PMID 2033084] [PMID 1400374] [PMID 8083886]. Stilbenes have been shown to possess a number of attributes that makes them a desirable compound class for genetic engineering. The introduction of stilbene synthase to plant species devoid of this enzymes leads to the formation of resveratrol [PMID 2103451] and its 3-O-glucosid (piceid) [PMID 8421520], at the same time diminishing the content of the antinutritive sinapate esters in Brassica napus [PMID 16160820] (sinapate ester biosynthesis) or enhancing the tolerance against the grapevine mold Botrytis cinera [PMID 11432907]. The often observed glucosylation of resveratrol has been discussed as protective measure to prevent molecules from enzymic oxidation and therefore extending the half-life of these compounds in the cell [PMID 12697026]. The increase or introduction of resveratrol and its derivatives in plants is highly beneficial for the human diet since stilbenes have been demonstrated to have cardioprotective effects and anticancer properties [PMID 15517885] [PMID 9127691]. About the pathway: Resveratrol is synthesized from p-coumaroyl-CoA and 3 molecules of malonyl-CoA. The enzyme stilbene (or resveratrol) synthase is not very specific and can also accept other CoA esters, aliphatic as well as aromatic ones as primers for poylyketide synthesis including substrates not being present in plants [PMID 12620343] [PMID 11432743]. It is therefore considered as one of the major generators of carbon skeleton diversity in natural products. A common observation for this type of reactions is the occurrence of derailment products such as bis-noryangonin and p-coumaroyltriacetic acid lactone. The formation of bis-noryangonin has been detected in most stilbene synthase catalyzed reactions [PMID 12620343] [PMID 11432743] and has been described as an artificial bye-product of the chalcone/stilbene synthase reaction after the addition of 2 malonyl-CoA [PMID 1155951]. However, the enzyme responsible for the catalysis of bisnoryangonin, i.e. styrylpyrone synthase has been partially purified from Equisetum arvense and demonstrated to be different from chalcone oder stilbene synthase. The enzyme also accepts with lower efficiency caffeoyl-CoA which leads to the formation of hispidin (hispidin) representing another styrylpyrone detected in this more primitive gametophyte. The formation of p-coumaroyltriacetic acid lactone is catalyzed by a novel enzyme distinct from stilbene synthase [PMID 10469148]. The enzyme converts p-coumaryl-CoA and 3 molecules of malonyl-CoA to a novel pyrone, a linear tetraketide which has been elongated but not cyclized, i.e. p-coumaroyltriacetate. The final cyclization to p-coumaryltriacetic acid lactone occurs spontaneously.
